A KEGG organism pathway
Organism: Pan paniscus (bonobo) (Eukaryotes > Animals > Mammals > Primates)
Projected from a reference pathway through KEGG orthologs, so not all of it need apply to this organism.

[Interactions and regulation (reference wiring, genes placed by orthology)]
* MYC induces expression of CCND2.
* ITGAL/ITGB2 binds ICAM1.
* ICAM1 activates HRAS/KRAS/NRAS.
* HRAS/KRAS/NRAS activates MAP2K1/MAP2K2/100988437 [MAP2K2].
* MAP2K1/MAP2K2/100988437 [MAP2K2] activates MAPK3/MAPK1.
* ICAM1 binds ITGAL/ITGB2.
* CALR indirectly activates Calcium cation.
* Calcium cation activates PPP3CB group (PPP3CB, PPP3CC, PPP3CA, PPP3R2, PPP3R1).
* PPP3CB group activates NFATC1 group (NFATC1, NFATC2, NFATC3, NFATC4, 117976776 [NFATC1]) by dephosphorylation.
* NFATC1 group induces expression of IL2.
* CANX indirectly activates Calcium cation.
* IL2RB/IL2RG activates JAK1/JAK3.
* JAK1/JAK3 activates STAT5A/100989105 [STAT5B] by phosphorylation.
* STAT5A/100989105 [STAT5B] induces expression of IL2.
* B2M binds MHC-A group (MHC-A, PAPA-C, 100977055 [MHC1], 100978457 [MHC1], 100978774 [MHC1], 100979338 [MHC1], 100982859 [MHC1], 100993452 [MHC1]).
* FDPS group (FDPS, 100974663 [FDPS], 129398160 [FDPS], 129398167 [FDPS]) indirectly activates HRAS/KRAS/NRAS.
* CDKN2B inhibits the complex of CDK4 + CCND1/CCND2/CCND3.
* The complex of CDK4 + CCND1/CCND2/CCND3 phosphorylates RB1.
* RB1 dissociates from E2F1/E2F2/E2F3.
* MAD1L1 activates the complex of BUB1B + MAD2L1 + BUB3.
* MAD2L1 inhibits CDC20/100993395 [CDC20].
* BUB1B inhibits JUN.
* JUN induces expression of MMP7.
* ANAPC1 group (ANAPC1, ANAPC2, CDC27, ANAPC4, ANAPC5, CDC16, ANAPC7, CDC23, ANAPC10, ANAPC11, CDC26, ANAPC13, ANAPC15, ANAPC16, 103785893 [APC1], 100967699 [APC10], 100989277 [APC15]) inhibits PTTG1/PTTG2/100987887 [PTTG] and CCNB2 by ubiquitination.
* PTTG1/PTTG2/100987887 [PTTG] inhibits ESPL1.
* ATM/ATR activates CHEK1/CHEK2 by phosphorylation.
* CHEK1/CHEK2 activates TP53 by phosphorylation.
* TP53 induces expression of CDKN1A.
* CDKN1A inhibits the complex of CCNA1 group (CCNA1, CCNA2, CCNE1, CCNE2) + CDK2.
* The complex of CCNA1 group + CDK2 phosphorylates RB1.
* CDKN2A inhibits the complex of CDK4 + CCND1/CCND2/CCND3.
* TNF activates TNFRSF1A.
* TNFRSF1A indirectly activates MAP3K1 and MAP3K3.
* MAP3K3 activates the complex of IKBKB + IKBKG/117977645 [IKBKG] + CHUK by phosphorylation.
* The complex of IKBKB + IKBKG/117977645 [IKBKG] + CHUK phosphorylates NFKBIA.
* NFKBIA dissociates from NFKB1/RELA.
* NFKB1/RELA induces expression of IL2, IL2RA, IL15, IL15RA, IL6, CSF2, LTA, BCL2L1 and XIAP/100970113 [XIAP]/100971253 [XIAP].
* MAP3K1 activates MAP2K4 by phosphorylation.
* MAP2K4 activates MAPK8/MAPK10/MAPK9 by phosphorylation.
* MAPK8/MAPK10/MAPK9 activates JUN by phosphorylation.
* IL1R1/IL1R2 indirectly activates MAP3K3.
* 100975083 [TRBV] group (100975083 [TRBV], 100982662 [TRBV], 100983000 [TRBV], 100985012 [TRBV], 100988045 [TRBV], 100988366 [TRBV], 100995080 [TRBV]) indirectly activates MAP3K3.
* PIK3R2 group (PIK3R2, PIK3R3, PIK3R1, PIK3CD, PIK3CB, PIK3CA) activates Phosphatidylinositol-3,4,5-trisphosphate.
* Phosphatidylinositol-3,4,5-trisphosphate activates AKT3/AKT1/AKT2.
* AKT3/AKT1/AKT2 indirectly activates JUN and the complex of IKBKB + IKBKG/117977645 [IKBKG] + CHUK.
* DLG1 activates PTEN/100995377 [PTEN].
* PTEN/100995377 [PTEN] inhibits Phosphatidylinositol-3,4,5-trisphosphate.
* CD3D/CD3E/CD3G indirectly activates MAP3K3.
* LTBR indirectly activates MAP3K14.
* MAP3K14 activates CHUK by phosphorylation.
* CHUK activates RELB/NFKB2.
* RELB/NFKB2 induces expression of IL2, IL2RA, IL15, IL15RA, IL6, CSF2, LTA, BCL2L1 and XIAP/100970113 [XIAP]/100971253 [XIAP].
* CD40 indirectly activates MAP3K14.
* TNFRSF13C indirectly activates MAP3K14.
* IKBKG/117977645 [IKBKG] activates CHUK.
* TGFB1/TGFB2/TGFB3 activates TGFBR1/TGFBR2.
* TGFBR1/TGFBR2 activates SMAD2/SMAD3 by phosphorylation.
* ADCY1 group (ADCY1, ADCY2, ADCY3, ADCY4, ADCY5, ADCY6, ADCY7, ADCY8, ADCY9) activates 3',5'-Cyclic AMP.
* 3',5'-Cyclic AMP activates PRKACA/PRKACB/PRKACG.
* PRKACA/PRKACB/PRKACG activates CREB1 group (CREB1, CREB3L3, CREB3L4, CREB3L1, CREB3L2, CREB3, ATF2, ATF4, CREB5, ATF6B, 100980724 [ATF4]) by phosphorylation.
* CREB1 group induces expression of CCND1.
* NFYB induces expression of 100967376 [MHC2] group (100967376 [MHC2], 100967723 [MHC2], MHC-DMB, 100968989 [MHC2], 100970847 [MHC2], 100972641 [MHC2], 100972994 [MHC2], 100973583 [MHC2], 100979649 [MHC2], 100986750 [MHC2], 100987081 [MHC2], 100987433 [MHC2], 100993508 [MHC2], 100993847 [MHC2], 100994561 [MHC2], 100995226 [MHC2], 100995577 [MHC2], 134730587 [MHC2]).
* The complex of SRF + ELK4 group (ELK4, ELK1, SPI1, ETS1, ETS2) induces expression of FOS, EGR1, FOSL1 and EGR2.
* TCF3 induces expression of POLB, LCK, BAX and CDKN2C.
* MYC induces expression of TERT/117978364 [TERT].

[Genes]
* 100974663: LOW QUALITY PROTEIN: farnesyl pyrophosphate synthase-like [K00787; EC 2.5.1.1, 2.5.1.10]
* FDPS (100981763): farnesyl pyrophosphate synthase isoform X4 [K00787; EC 2.5.1.1, 2.5.1.10]
* 129398160: farnesyl diphosphate synthase [K00787; EC 2.5.1.1, 2.5.1.10]
* 129398167: farnesyl diphosphate synthase [K00787; EC 2.5.1.1, 2.5.1.10]
* PIK3CD (100989732): phosphatidylinositol 4,5-bisphosphate 3-kinase catalytic subunit delta isoform isoform X1 [K00922; EC 2.7.1.153]
* PIK3CB (100990108): phosphatidylinositol 4,5-bisphosphate 3-kinase catalytic subunit beta isoform isoform X1 [K00922; EC 2.7.1.153]
* PIK3CA (100990828): phosphatidylinositol 4,5-bisphosphate 3-kinase catalytic subunit alpha isoform [K00922; EC 2.7.1.153]
* PTEN (100983152): phosphatidylinositol 3,4,5-trisphosphate 3-phosphatase and dual-specificity protein phosphatase PTEN [K01110; EC 3.1.3.16, 3.1.3.48, 3.1.3.67]
* 100995377: LOW QUALITY PROTEIN: phosphatidylinositol 3,4,5-trisphosphate 3-phosphatase and dual-specificity protein phosphatase PTEN-like [K01110; EC 3.1.3.16, 3.1.3.48, 3.1.3.67]
* MMP7 (100969359): matrilysin [K01397; EC 3.4.24.23]
* CDK4 (100976294): cyclin-dependent kinase 4 isoform X2 [K02089; EC 2.7.11.22]
* BAX (100991820): apoptosis regulator BAX isoform X3 [K02159]
* BUB3 (100990495): mitotic checkpoint protein BUB3 isoform X1 [K02180]
* CDK2 (100981695): cyclin-dependent kinase 2 isoform X1 [K02206; EC 2.7.11.22]
* CHEK1 (100982317): serine/threonine-protein kinase Chk1 [K02216; EC 2.7.11.1]
* POLB (100990190): DNA polymerase beta isoform X2 [K02330; EC 2.7.7.7, 4.2.99.-]
* ESPL1 (100986315): separin [K02365; EC 3.4.22.49]
* MAD2L1 (100991053): mitotic spindle assembly checkpoint protein MAD2A [K02537]
* NFKB1 (100979341): nuclear factor NF-kappa-B p105 subunit isoform X1 [K02580]
* PIK3R2 (100969981): phosphatidylinositol 3-kinase regulatory subunit beta [K02649]
* PIK3R3 (100986080): phosphatidylinositol 3-kinase regulatory subunit gamma isoform X2 [K02649]
* PIK3R1 (100994315): phosphatidylinositol 3-kinase regulatory subunit alpha isoform X1 [K02649]
* ETS1 (100972040): protein C-ets-1 isoform X1 [K02678]
* HRAS (100993386): GTPase HRas isoform X1 [K02833]
* TBP (100977267): TATA-box-binding protein isoform X1 [K03120]
* TBPL1 (100982500): TATA box-binding protein-like protein 1 isoform X1 [K03120]
* TBPL2 (100986094): TATA box-binding protein-like protein 2 [K03120]
* TNF (100977674): tumor necrosis factor [K03156]
* TNFRSF1A (100983212): tumor necrosis factor receptor superfamily member 1A [K03158]
* LTBR (100982660): tumor necrosis factor receptor superfamily member 3 isoform X2 [K03159]
* CD40 (100974274): tumor necrosis factor receptor superfamily member 5 isoform X2 [K03160]
* ANAPC1 (100977370): anaphase-promoting complex subunit 1 isoform X1 [K03348]
* 103785893: LOW QUALITY PROTEIN: anaphase-promoting complex subunit 1-like [K03348]
* ANAPC2 (100989475): anaphase-promoting complex subunit 2 isoform X1 [K03349]
* CDC27 (100972773): cell division cycle protein 27 homolog isoform X3 [K03350]
* ANAPC4 (100993426): anaphase-promoting complex subunit 4 isoform X2 [K03351]
* ANAPC5 (100989015): anaphase-promoting complex subunit 5 isoform X1 [K03352]
* CDC16 (100995166): cell division cycle protein 16 homolog isoform X1 [K03353]
* ANAPC7 (100976238): anaphase-promoting complex subunit 7 isoform X1 [K03354]
* CDC23 (100992847): cell division cycle protein 23 homolog [K03355]
* 100967699: anaphase-promoting complex subunit 10-like [K03357]
* ANAPC10 (100990829): anaphase-promoting complex subunit 10 isoform X1 [K03357]
* ANAPC11 (100992060): anaphase-promoting complex subunit 11 [K03358]
* CDC26 (103784082): anaphase-promoting complex subunit CDC26 [K03359]
* CDC20 (100985744): cell division cycle protein 20 homolog [K03363]
* 100993395: cell division cycle protein 20 homolog [K03363]
* PRKACA (100968237): cAMP-dependent protein kinase catalytic subunit alpha isoform X1 [K04345; EC 2.7.11.11]
* PRKACB (100970917): cAMP-dependent protein kinase catalytic subunit beta isoform X1 [K04345; EC 2.7.11.11]
* PRKACG (100982589): cAMP-dependent protein kinase catalytic subunit gamma [K04345; EC 2.7.11.11]
* PPP3CB (100968593): serine/threonine-protein phosphatase 2B catalytic subunit beta isoform isoform X1 [K04348; EC 3.1.3.16]
* PPP3CC (100976831): serine/threonine-protein phosphatase 2B catalytic subunit gamma isoform isoform X5 [K04348; EC 3.1.3.16]
* PPP3CA (100976987): protein phosphatase 3 catalytic subunit alpha isoform X1 [K04348; EC 3.1.3.16]
* MAP2K1 (100988422): dual specificity mitogen-activated protein kinase kinase 1 [K04368; EC 2.7.12.2]
* MAP2K2 (100977025): dual specificity mitogen-activated protein kinase kinase 2 isoform X3 [K04369; EC 2.7.12.2]
* 100988437: dual specificity mitogen-activated protein kinase kinase 2-like [K04369; EC 2.7.12.2]
* MAPK3 (100979542): mitogen-activated protein kinase 3 isoform X1 [K04371; EC 2.7.11.24]
* MAPK1 (100995567): mitogen-activated protein kinase 1 [K04371; EC 2.7.11.24]
* 100980724: cyclic AMP-dependent transcription factor ATF-4-like [K04374]
* ATF4 (100988487): cyclic AMP-dependent transcription factor ATF-4 [K04374]
* ELK1 (100991447): ETS domain-containing protein Elk-1 [K04375]
* ELK4 (100970347): ETS domain-containing protein Elk-4 [K04376]
* MYC (103786410): myc proto-oncogene protein [K04377]
* SRF (100988350): serum response factor isoform X1 [K04378]
* FOS (100987957): protein c-Fos [K04379]
* IL1R1 (100972617): interleukin-1 receptor type 1 isoform X1 [K04386]
* IL1R2 (100972054): interleukin-1 receptor type 2 isoform X2 [K04387]
* TGFBR2 (100985497): TGF-beta receptor type-2 isoform X1 [K04388; EC 2.7.11.30]
* MAP3K1 (100994796): mitogen-activated protein kinase kinase kinase 1 [K04416; EC 2.7.11.25]
* MAP3K3 (100969705): mitogen-activated protein kinase kinase kinase 3 isoform X1 [K04421; EC 2.7.11.25]
* MAP2K4 (100991495): dual specificity mitogen-activated protein kinase kinase 4 isoform X1 [K04430; EC 2.7.12.2]
* MAPK8 (100982480): mitogen-activated protein kinase 8 isoform X1 [K04440; EC 2.7.11.24]
* MAPK10 (100984173): mitogen-activated protein kinase 10 isoform X5 [K04440; EC 2.7.11.24]
* MAPK9 (100990080): mitogen-activated protein kinase 9 isoform X1 [K04440; EC 2.7.11.24]
* NFATC1 (100974281): nuclear factor of activated T-cells, cytoplasmic 1 isoform X1 [K04446]
* 117976776: LOW QUALITY PROTEIN: nuclear factor of activated T-cells, cytoplasmic 1-like [K04446]
* JUN (100980908): transcription factor Jun [K04448]
* ATF2 (100985706): cyclic AMP-dependent transcription factor ATF-2 isoform X1 [K04450]
* TP53 (100973941): cellular tumor antigen p53 isoform X2 [K04451]
* AKT3 (100969217): RAC-gamma serine/threonine-protein kinase isoform X3 [K04456; EC 2.7.11.1]
* AKT1 (100969444): RAC-alpha serine/threonine-protein kinase [K04456; EC 2.7.11.1]
* AKT2 (100991804): RAC-beta serine/threonine-protein kinase isoform X1 [K04456; EC 2.7.11.1]
* MAP3K14 (100984930): mitogen-activated protein kinase kinase kinase 14 isoform X2 [K04466; EC 2.7.11.25]
* CHUK (100995228): inhibitor of nuclear factor kappa-B kinase subunit alpha isoform X1 [K04467; EC 2.7.11.10]
* NFKB2 (100984729): nuclear factor NF-kappa-B p100 subunit isoform X2 [K04469]
* EP300 (100983185): histone acetyltransferase p300 isoform X2 [K04498; EC 2.3.1.48]
* CREBBP (100984888): CREB-binding protein isoform X3 [K04498; EC 2.3.1.48]
* SMAD2 (100980706): mothers against decapentaplegic homolog 2 isoform X1 [K04500]
* SMAD4 (100991127): mothers against decapentaplegic homolog 4 isoform X1 [K04501]
* FOSL1 (100990915): fos-related antigen 1 isoform X1 [K04502]
* CCND1 (100995605): G1/S-specific cyclin-D1 isoform X2 [K04503]
* BCL2L1 (100979809): bcl-2-like protein 1 isoform X2 [K04570]
* TGFBR1 (100984463): TGF-beta receptor type-1 isoform X1 [K04674; EC 2.7.11.30]
* CDKN2B (100976219): cyclin-dependent kinase 4 inhibitor B [K04685]
* 100970113: LOW QUALITY PROTEIN: baculoviral IAP repeat-containing protein 8 [K04725; EC 2.3.2.27]
* 100971253: LOW QUALITY PROTEIN: E3 ubiquitin-protein ligase XIAP [K04725; EC 2.3.2.27]
* XIAP (100993738): E3 ubiquitin-protein ligase XIAP isoform X1 [K04725; EC 2.3.2.27]
* ATM (100982830): serine-protein kinase ATM [K04728; EC 2.7.11.1]
* NFKBIA (100972867): NF-kappa-B inhibitor alpha [K04734]
* RELA (100988429): transcription factor p65 isoform X1 [K04735]
* IL2RA (100974407): interleukin-2 receptor subunit alpha [K05068]
* IL2RB (100992438): interleukin-2 receptor subunit beta [K05069]
* IL2RG (100986679): cytokine receptor common subunit gamma [K05070]
* IL15RA (100994584): interleukin-15 receptor subunit alpha isoform X1 [K05074]
* TNFRSF13C (117977444): tumor necrosis factor receptor superfamily member 13C [K05151]
* IL6 (100967827): interleukin-6 isoform X2 [K05405]
* CSF2 (100995954): granulocyte-macrophage colony-stimulating factor [K05427]
* IL2 (100984780): interleukin-2 [K05429]
* IL15 (100988257): interleukin-15 isoform X1 [K05433]
* LTA (100979816): lymphotoxin-alpha [K05468]
* ITGAL (100968171): integrin alpha-L isoform X1 [K05718]
* TSPO (100989673): translocator protein [K05770]
* LCK (100979670): tyrosine-protein kinase Lck isoform X3 [K05856; EC 2.7.10.2]
* 100982601: voltage-dependent anion-selective channel protein 1 [K05862]
* VDAC1 (100983168): voltage-dependent anion-selective channel protein 1 isoform X1 [K05862]
* SLC25A4 (100971042): ADP/ATP translocase 1 [K05863]
* 100981051: ADP/ATP translocase 3-like [K05863]
* SLC25A31 (100984012): ADP/ATP translocase 4 isoform X1 [K05863]
* SLC25A5 (100991246): ADP/ATP translocase 2 [K05863]
* 129395394: ADP/ATP translocase 3 [K05863]
* CREB1 (100974672): cyclic AMP-responsive element-binding protein 1 isoform X2 [K05870]
* KAT2B (100979198): histone acetyltransferase KAT2B isoform X1 [K06062; EC 2.3.1.48]
* KAT2A (100984656): histone acetyltransferase KAT2A isoform X2 [K06062; EC 2.3.1.48]
* PPP3R2 (100995767): calcineurin subunit B type 2 [K06268]
* PPP3R1 (117979174): calcineurin subunit B type 1 isoform X2 [K06268]
* TLN1 (100988203): talin-1 isoform X1 [K06271]
* TLN2 (100994588): talin-2 isoform X1 [K06271]
* CD3D (100979946): T-cell surface glycoprotein CD3 delta chain isoform X1 [K06450]
* CD3E (100978919): T-cell surface glycoprotein CD3 epsilon chain [K06451]
* CD3G (100979261): T-cell surface glycoprotein CD3 gamma chain isoform X1 [K06452]
* CD4 (100970574): T-cell surface glycoprotein CD4 [K06454]
* ITGB2 (100985940): integrin beta-2 [K06464]
* ICAM1 (100980120): intercellular adhesion molecule 1 [K06490]
* RB1 (100973837): retinoblastoma-associated protein isoform X1 [K06618]
* E2F3 (100986032): transcription factor E2F3 isoform X1 [K06620]
* CDKN2A (100975637): cyclin-dependent kinase inhibitor 2A isoform X1 [K06621]
* CDKN2C (100992391): cyclin-dependent kinase 4 inhibitor C [K06622]
* CDKN1A (100977916): cyclin-dependent kinase inhibitor 1 [K06625]
* CCNE1 (100972365): G1/S-specific cyclin-E1 isoform X1 [K06626]
* CCNE2 (100982783): G1/S-specific cyclin-E2 [K06626]
* CCNA1 (100983938): cyclin-A1 isoform X1 [K06627]
* CCNA2 (100987900): cyclin-A2 [K06627]
* PTTG1 (100978415): securin isoform X2 [K06635]
* 100987887: putative pituitary tumor-transforming gene 3 protein [K06635]
* PTTG2 (100995167): securin-2 [K06635]
* BUB1B (100970272): mitotic checkpoint serine/threonine-protein kinase BUB1 beta isoform X3 [K06637; EC 2.7.11.1]
* ATR (100975153): serine/threonine-protein kinase ATR isoform X1 [K06640; EC 2.7.11.1]
* CHEK2 (100987687): serine/threonine-protein kinase Chk2 isoform X2 [K06641; EC 2.7.11.1]
* MAD1L1 (100974341): mitotic spindle assembly checkpoint protein MAD1 isoform X1 [K06679]
* NRP1 (100991261): neuropilin-1 isoform X2 [K06724]
* 100977055: patr class I histocompatibility antigen, alpha chain E isoform X2 [K06751]
* MHC-A (100978112): patr class I histocompatibility antigen, A-2 alpha chain-like precursor [K06751]
* 100978457: patr class I histocompatibility antigen, CH28 alpha chain isoform X3 [K06751]
* 100978774: patr class I histocompatibility antigen, alpha chain G isoform X2 [K06751]
* 100979338: putative HLA class I histocompatibility antigen, alpha chain H [K06751]
* PAPA-C (100982294): class I histocompatibility antigen, Gogo-C*0203 alpha chain isoform X2 [K06751]
* 100982859: patr class I histocompatibility antigen, B-2 alpha chain isoform X2 [K06751]
* 100993452: LOW QUALITY PROTEIN: HLA class I histocompatibility antigen, A alpha chain-like [K06751]
* 100967376: RLA class II histocompatibility antigen, DP alpha-1 chain-like [K06752]
* 100967723: HLA class II histocompatibility antigen, DO alpha chain isoform X3 [K06752]
* MHC-DMB (100968410): HLA class II histocompatibility antigen, DM beta chain isoform X1 [K06752]
* 100968989: HLA class II histocompatibility antigen, DM alpha chain isoform X3 [K06752]
* 100970847: HLA class II histocompatibility antigen, DO beta chain [K06752]
* 100972641: HLA class II histocompatibility antigen, DQ beta 2 chain isoform X3 [K06752]
* 100972994: HLA class II histocompatibility antigen, DQ beta 1 chain isoform X2 [K06752]
* 100973583: HLA class II histocompatibility antigen, DQ alpha 2 chain [K06752]
* 100979649: HLA class II histocompatibility antigen, DQ alpha 1 chain [K06752]
* 100986750: HLA class II histocompatibility antigen, DRB1 beta chain [K06752]
* 100987081: HLA class II histocompatibility antigen, DR alpha chain [K06752]
* 100987433: HLA class II histocompatibility antigen, DRB1-10 beta chain-like [K06752]
* 100993508: HLA class II histocompatibility antigen, DQ alpha 1 chain [K06752]
* 100993847: HLA class II histocompatibility antigen, DQ beta 1 chain-like [K06752]
* 100994561: HLA class II histocompatibility antigen, DP beta 1 chain-like isoform X1 [K06752]
* 100995226: HLA class II histocompatibility antigen, DP beta 1 chain [K06752]
* 100995577: HLA class II histocompatibility antigen, DP alpha 1 chain isoform X1 [K06752]
* 134730587: HLA class II histocompatibility antigen, DR beta 5 chain [K06752]
* IKBKB (100989390): inhibitor of nuclear factor kappa-B kinase subunit beta isoform X1 [K07209; EC 2.7.11.10]
* IKBKG (100987483): NF-kappa-B essential modulator isoform X1 [K07210]
* 117977645: NF-kappa-B essential modulator-like isoform X1 [K07210]
* SLC2A1 (100991584): solute carrier family 2, facilitated glucose transporter member 1 [K07299]
* KRAS (100990801): GTPase KRas isoform X1 [K07827]
* NRAS (100970465): GTPase NRas isoform X2 [K07828]
* RAN (100976346): GTP-binding nuclear protein Ran isoform X1 [K07936]
* 100988742: GTP-binding nuclear protein Ran [K07936]
* 117975609: GTP-binding nuclear protein Ran-like [K07936]
* 117975697: GTP-binding nuclear protein Ran [K07936]
* ADCY1 (100984585): adenylate cyclase type 1 isoform X1 [K08041; EC 4.6.1.1]
* ADCY2 (100992014): adenylate cyclase type 2 isoform X1 [K08042; EC 4.6.1.1]
* ADCY3 (100995134): adenylate cyclase type 3 isoform X4 [K08043; EC 4.6.1.1]
* ADCY4 (100978200): adenylate cyclase type 4 isoform X2 [K08044; EC 4.6.1.1]
* ADCY5 (100989177): adenylate cyclase type 5 isoform X1 [K08045; EC 4.6.1.1]
* ADCY6 (100991116): adenylate cyclase type 6 isoform X1 [K08046; EC 4.6.1.1]
* ADCY7 (100984225): adenylate cyclase type 7 isoform X1 [K08047; EC 4.6.1.1]
* ADCY8 (100994715): adenylate cyclase type 8 isoform X1 [K08048; EC 4.6.1.1]
* ADCY9 (100972356): adenylate cyclase type 9 isoform X2 [K08049; EC 4.6.1.1]
* CANX (100980239): calnexin isoform X3 [K08054]
* B2M (100985062): beta-2-microglobulin isoform X1 [K08055]
* CALR (100985990): calreticulin [K08057]
* NFYB (100979136): nuclear transcription factor Y subunit beta isoform X2 [K08065]
* TRRAP (100973752): transformation/transcription domain-associated protein isoform X6 [K08874]
* CREB5 (100973232): cyclic AMP-responsive element-binding protein 5 isoform X2 [K09047]
* CREB3L3 (100977358): cyclic AMP-responsive element-binding protein 3-like protein 3 isoform X2 [K09048]
* CREB3L4 (100977804): cyclic AMP-responsive element-binding protein 3-like protein 4 isoform X1 [K09048]
* CREB3L1 (100981063): cyclic AMP-responsive element-binding protein 3-like protein 1 isoform X1 [K09048]
* CREB3L2 (100986194): cyclic AMP-responsive element-binding protein 3-like protein 2 isoform X1 [K09048]
* CREB3 (100989680): cyclic AMP-responsive element-binding protein 3 [K09048]
* ATF6B (100993334): cyclic AMP-dependent transcription factor ATF-6 beta isoform X1 [K09049]
* TCF3 (100969894): transcription factor E2-alpha isoform X1 [K09063]
* EGR1 (100988993): early growth response protein 1 [K09203]
* RELB (100994630): transcription factor RelB [K09253]
* MSX1 (100967559): homeobox protein MSX-1 [K09341]
* MSX2 (100987321): homeobox protein MSX-2 [K09341]
* 100996226: LOW QUALITY PROTEIN: homeobox protein MSX-2-like [K09341]
* E2F2 (100984393): transcription factor E2F2 [K09389]
* SPI1 (100969631): transcription factor PU.1 isoform X2 [K09438]
* CCND2 (100990850): G1/S-specific cyclin-D2 [K10151]
* CCND3 (100972595): G1/S-specific cyclin-D3 isoform X2 [K10152]
* 100975083: uncharacterized LOC100975083 [K10785]
* 100982662: uncharacterized LOC100982662 [K10785]
* 100983000: uncharacterized LOC100983000 [K10785]
* 100985012: uncharacterized LOC100985012 [K10785]
* 100988045: uncharacterized LOC100988045 [K10785]
* 100988366: uncharacterized LOC100988366 [K10785]
* 100995080: uncharacterized protein LOC100995080 [K10785]
* TERT (100993498): telomerase reverse transcriptase isoform X1 [K11126; EC 2.7.7.49]
* 117978364: LOW QUALITY PROTEIN: telomerase reverse transcriptase-like [K11126; EC 2.7.7.49]
* TERT (134730413): telomerase reverse transcriptase [K11126; EC 2.7.7.49]
* JAK1 (100972202): tyrosine-protein kinase JAK1 isoform X1 [K11217; EC 2.7.10.2]
* JAK3 (100972035): tyrosine-protein kinase JAK3 isoform X2 [K11218; EC 2.7.10.2]
* STAT5A (100988550): signal transducer and activator of transcription 5A isoform X1 [K11223]
* 100989105: signal transducer and activator of transcription 5B isoform X1 [K11224]
* KAT5 (100986738): histone acetyltransferase KAT5 isoform X5 [K11304; EC 2.3.1.48]
* DLG1 (100987596): disks large homolog 1 isoform X33 [K12076]
* ANAPC13 (100982790): anaphase-promoting complex subunit 13 [K12456]
* EGR2 (100990362): E3 SUMO-protein ligase EGR2 isoform X3 [K12496]
* TGFB1 (100980947): transforming growth factor beta-1 proprotein isoform X2 [K13375]
* TGFB2 (100985755): transforming growth factor beta-2 proprotein isoform X2 [K13376]
* TGFB3 (100990987): transforming growth factor beta-3 proprotein [K13377]
* XPO1 (100970411): exportin-1 [K14290]
* VDAC2 (100990596): voltage-dependent anion-selective channel protein 2 isoform X1 [K15040]
* VDAC3 (100987711): voltage-dependent anion-selective channel protein 3 isoform X1 [K15041]
* RANBP3 (100982765): Ran-binding protein 3 [K15304]
* VAC14 (100984071): vacuole morphology and inheritance protein 14 [K15305]
* 100982457: Ran-binding protein 1 [K15306]
* RANBP1 (100985754): Ran-binding protein 1 [K15306]
* GPS2 (100983486): G protein pathway suppressor 2 isoform X1 [K15307]
* ZFP36 (100974849): mRNA decay activator protein ZFP36 [K15308]
* CRTC1 (100968822): CREB-regulated transcription coactivator 1 isoform X4 [K15309]
* CRTC3 (100985037): CREB-regulated transcription coactivator 3 [K16334]
* NFATC2 (100980286): nuclear factor of activated T-cells, cytoplasmic 2 isoform X1 [K17332]
* NFATC3 (100988212): nuclear factor of activated T-cells, cytoplasmic 3 isoform X1 [K17333]
* NFATC4 (100982481): nuclear factor of activated T-cells, cytoplasmic 4 isoform X6 [K17334]
* E2F1 (100983073): transcription factor E2F1 isoform X1 [K17454]
* CCNB2 (100982610): G2/mitotic-specific cyclin-B2 [K21770]
* ETS2 (100968746): C-ets-2 [K21932]
* SMAD3 (100993322): mothers against decapentaplegic homolog 3 isoform X1 [K23605]
* ANAPC15 (100967890): anaphase-promoting complex subunit 15 isoform X2 [K25228]
* 100989277: anaphase-promoting complex subunit 15-like [K25228]
* ANAPC16 (100987779): anaphase-promoting complex subunit 16 [K25229]

This pathway is Human T-cell leukemia virus 1 infection - Pan paniscus (bonobo).
KEGG pathway pps05166
Class: Human Diseases > Infectious disease: viral
